Glycolysis in Tannerella forsythia 92A2

Genome GCF_000238215.1 (Bacteroidota); 12 of 18 orthologous groups present.

- Pgi, Glucose-6-phosphate isomerase (COG0166; EC 5.3.1.9): BFO_RS13880 (WP_014226422.1, 448 aa)
  alpha-D-glucose 6-phosphate = beta-D-fructose 6-phosphate
- OxdD, Oxalate decarboxylase/archaeal phosphoglucose isomerase (COG2140; EC 5.3.1.9): BFO_RS10505 (WP_014225698.1, 159 aa)
  alpha-D-glucose 6-phosphate = beta-D-fructose 6-phosphate
- PfkA, 6-phosphofructokinase, ATP- or PPi-dependent (COG0205; EC 2.7.1.11;EC 2.7.1.90): BFO_RS01055 (WP_014223699.1, 548 aa), BFO_RS04795 (WP_014224509.1, 336 aa), BFO_RS05045 (WP_041590693.1, 327 aa)
  beta-D-fructose 6-phosphate + ATP = beta-D-fructose 1,6-bisphosphate + ADP + H(+); beta-D-fructose 6-phosphate + diphosphate = beta-D-fructose 1,6-bisphosphate + phosphate + H(+)
- RbsK, 6-phosphofructokinase, ribokinase family (COG0524; EC 2.7.1.11): BFO_RS04530 (WP_014224452.1, 308 aa), BFO_RS08985 (WP_041590832.1, 298 aa), BFO_RS09770 (WP_014225550.1, 306 aa), BFO_RS09950 (WP_014225588.1, 346 aa), BFO_RS12430 (WP_014226120.1, 325 aa), BFO_RS13655 (WP_014226378.1, 355 aa)
  beta-D-fructose 6-phosphate + ATP = beta-D-fructose 1,6-bisphosphate + ADP + H(+)
- Fba, Fructose bisphosphate aldolase, class II (COG0191; EC 4.1.2.13): BFO_RS13750 (WP_041590974.1, 331 aa)
  beta-D-fructose 1,6-bisphosphate = D-glyceraldehyde 3-phosphate + dihydroxyacetone phosphate
- TpiA, Triosephosphate isomerase (COG0149; EC 5.3.1.1): BFO_RS10765 (WP_014225750.1, 251 aa)
  D-glyceraldehyde 3-phosphate = dihydroxyacetone phosphate
- GapA, Glyceraldehyde-3-phosphate dehydrogenase (COG0057; EC 1.2.1.12): BFO_RS01195 (WP_014223728.1, 336 aa)
  D-glyceraldehyde 3-phosphate + phosphate + NAD(+) = (2R)-3-phospho-glyceroyl phosphate + NADH + H(+)
- Pgk, 3-phosphoglycerate kinase (COG0126; EC 2.7.2.3): BFO_RS01040 (WP_014223696.1, 420 aa)
  (2R)-3-phosphoglycerate + ATP = (2R)-3-phospho-glyceroyl phosphate + ADP
- GpmI, Phosphoglycerate mutase, BPG-independent (COG0696; EC 5.4.2.12): BFO_RS03150 (WP_041591079.1, 510 aa)
  (2R)-2-phosphoglycerate = (2R)-3-phosphoglycerate
- ApgM, Phosphoglycerate mutase, BPG-independent, archaeal type (COG3635; EC 5.4.2.12): BFO_RS13030 (WP_014226254.1, 401 aa)
  (2R)-2-phosphoglycerate = (2R)-3-phosphoglycerate
- Eno, Enolase (COG0148; EC 4.2.1.11): BFO_RS09030 (WP_014225384.1, 426 aa)
  (2R)-2-phosphoglycerate = phosphoenolpyruvate + H2O
- PykF, Pyruvate kinase (COG0469; EC 2.7.1.40): BFO_RS06360 (WP_014224819.1, 481 aa)
  pyruvate + ATP = phosphoenolpyruvate + ADP + H(+)
Not found in this genome: Glk (COG0837), Hxk (COG5026), Pfk2 (COG4809), Fba1 (COG3588), FbaB (COG1830), GpmA (COG0588)
